Folate Metabolism in Sphingobacterium thalpophilum DSM 11723
Subsystem of EMBL GEMs Sphingobacterium thalpophilum DSM 11723, a genome-scale metabolic model of Sphingobacterium thalpophilum DSM 11723. It holds 12 reactions and 10 genes.
The model file names no subsystems; reactions are grouped by the subsystem or pathway that their identifiers have in BiGG, VMH, KEGG or MetaCyc, so a group may be only a fragment of its pathway.

1. Alkaline phosphatase  Dihydroneopterin, EC 3.1.3.1
   2-Amino-4-hydroxy-6-(erythro-1,2,3-trihydroxypropyl)dihydropteridine triphosphate + 3 H2O => Dihydroneopterin + 2 H+ + 3 Phosphate  (cytosol)
   Genes: FGL37_RS19740 [WP_028069522_1] or FGL37_RS04120 [WP_037534685_1]

2. Dihydrofolate reductase
   7,8-Dihydrofolate + NADP+ <=> NADPH + Folate  (cytosol)
   Genes: FGL37_RS12985 [WP_028072303_1]

3. Glycolaldehyde dehydrogenase, EC 1.2.1.21
   Glycolaldehyde + H2O + NAD+ => Glycolate + 2 H+ + NADH  (cytosol)

4. 2-amino-4-hydroxy-6-hydroxymethyldihydropteridine diphosphokinase
   ATP + 2 Amino 4 hydroxy 6 hydroxymethyl 7 8 dihydropteridine => AMP + H+ + 2 Amino 4 hydroxy 6 hydroxymethyl 7 8 dihydropteridine diphosphate  (cytosol)
   Genes: folK [WP_051606623_1]

5. Dihydropteroate synthase, EC 2.5.1.15
   4-Aminobenzoate + 2 Amino 4 hydroxy 6 hydroxymethyl 7 8 dihydropteridine diphosphate => Dihydropteroate + Diphosphate  (cytosol)
   Genes: folP [WP_028070768_1]

6. Methylenetetrahydrofolate dehydrogenase (NADP), EC 1.5.1.5
   5,10-Methylenetetrahydrofolate + NADP+ <=> 5,10-Methenyltetrahydrofolate + NADPH  (cytosol)
   Genes: FGL37_RS12420 [WP_028072408_1]

7. Methenyltetrahydrofolate cyclohydrolase, EC 3.5.4.9
   H2O + 5,10-Methenyltetrahydrofolate <=> 10-Formyltetrahydrofolate + H+  (cytosol)
   Genes: FGL37_RS12420 [WP_028072408_1]

8. Formyltetrahydrofolate deformylase, EC 3.5.1.10
   10-Formyltetrahydrofolate + H2O => Formate + H+ + 5,6,7,8-Tetrahydrofolate  (cytosol)
   Genes: purU [WP_028070626_1]

9. Tetrahydrofolate aminomethyltransferase, EC 2.1.2.10
   H2O + 5,10-Methenyltetrahydrofolate => 5-Formyltetrahydrofolate + H+  (cytosol)
   Genes: glyA [WP_028072607_1]

10. Aminomethyltransferase, EC 2.1.2.10
   5-Formyltetrahydrofolate + H+ => H2O + 5,10-Methenyltetrahydrofolate  (cytosol)
   Genes: FGL37_RS05540 [WP_037533766_1]

11. 5 formethyltetrahydrofolate cyclo ligase, EC 6.3.3.2
   5-Formyltetrahydrofolate + ATP => ADP + 5,10-Methenyltetrahydrofolate + Phosphate  (cytosol)
   Genes: FGL37_RS05540 [WP_037533766_1]

12. 5 10 methylenetetrahydrofolatereductase  NADPH, EC 1.5.1.20
   2 H+ + 5,10-Methylenetetrahydrofolate + NADPH => 5-Methyltetrahydrofolate + NADP+  (cytosol)
   Genes: FGL37_RS09400 [WP_028071839_1]

Genes: FGL37_RS19740, FGL37_RS04120, FGL37_RS12985, folP, FGL37_RS05540, purU, folK, FGL37_RS12420, FGL37_RS09400, glyA